One subsystem of Gut microbiome atlas model msp_1886, a genome-scale metabolic model of Atopobiaceae sp1 (metagenomic species pangenome msp_1886): 14 reactions.
The model file names no subsystems; reactions are grouped by the subsystem or pathway that their identifiers have in BiGG, VMH, KEGG or MetaCyc, so a group may be only a fragment of its pathway.

- ATP + H+ + L-Tyrosine + tRNA(Tyr) → PPi + AMP + L-Tyrosyl-tRNA(Tyr) in the cytosol. L-Tyrosine:tRNA(Tyr) ligase (AMP-forming) (EC 6.1.1.1), no gene assigned.
- ATP + L-Arginine + H+ + tRNA(Arg) → PPi + AMP + L-Arginyl-tRNA in the cytosol. L-Arginine:tRNA(Arg) ligase (AMP-forming) (EC 6.1.1.19), no gene assigned.
- ATP + H+ + L-Asparagine + tRNA(Asn) → PPi + AMP + Asn-tRNA(Asn) in the cytosol. L-Asparagine:tRNA(Asn) ligase (AMP-forming) (EC 6.1.1.22), no gene assigned.
- ATP + H+ + L-Cysteine + tRNA(Cys) → PPi + AMP + L-Cysteinyl-tRNA(Cys) in the cytosol. L-Cysteine:tRNA(Cys) ligase (AMP-forming) (EC 6.1.1.16), no gene assigned.
- ATP + Glycine + H+ + tRNA(Gly) → PPi + AMP + Glycyl-tRNA(Gly) in the cytosol. Glycine:tRNA(Gly) ligase (AMP-forming) (EC 6.1.1.14), no gene assigned.
- ATP + H+ + L-Histidine + tRNA(His) → PPi + AMP + L-Histidyl-tRNA(His) in the cytosol. L-Histidine:tRNA(His) ligase (AMP-forming) (EC 6.1.1.21), no gene assigned.
- ATP + H+ + L-Leucine + tRNA(Leu) → PPi + AMP + L-Leucyl-tRNA in the cytosol. L-Leucine:tRNA(Leu) ligase (AMP-forming) (EC 6.1.1.4), no gene assigned.
- ATP + L-Methionine + H+ + tRNA(Met) → PPi + AMP + L-Methionyl-tRNA in the cytosol. L-Methionine:tRNAMet ligase (AMP-forming) (EC 6.1.1.10), no gene assigned.
- ATP + L-Phenylalanine + H+ + tRNA(Phe) → PPi + AMP + L-Phenylalanyl-tRNA(Phe) in the cytosol. L-Phenylalanine:tRNA(Ala) ligase (AMP-forming) (EC 6.1.1.20), no gene assigned.
- ATP + H+ + L-Proline + tRNA(Pro) → PPi + AMP + L-Prolyl-tRNA(Pro) in the cytosol. L-Proline:tRNA(Pro) ligase (AMP-forming) (EC 6.1.1.15), no gene assigned.
- ATP + L-Serine + tRNA(Ser) → PPi + AMP + L-Seryl-tRNA(Ser) in the cytosol. L-Serine:tRNA(Ser) ligase (AMP-forming) (EC 6.1.1.11), no gene assigned.
- ATP + L-Threonine + tRNA(Thr) → PPi + AMP + L-Threonyl-tRNA(Thr) in the cytosol. L-Threonine:tRNA(Thr) ligase (AMP-forming) (EC 6.1.1.3), no gene assigned.
- ATP + L-Tryptophan + H+ + tRNA(Trp) → PPi + AMP + L-Tryptophanyl-tRNA(Trp) in the cytosol. L-Tryptophan -tRNA(Trp) ligase (AMP-forming) (EC 6.1.1.2), no gene assigned.
- ATP + L-Aspartate + H+ + tRNA(Asp) → PPi + AMP + L-Aspartyl-tRNA(Asp) in the cytosol. L-Aspartate:tRNA(Asp) ligase (AMP-forming) (EC 6.1.1.12, 6.1.1.23), no gene assigned.

Subsystem: Aminoacyl-tRNA biosynthesis